# RNA biosynthesis > RNA polymerase II-dependent transcription > transcription co-activation > MEDIATOR complex > other components > component MED25

Organism: Panicum hallii
Source: MapMan bin assignment (PLAZA 5.0)

Genes assigned to this bin (1):
- Pahal.2G220700

Identifier: 15.3.4.4.5.1
Parent bin: RNA biosynthesis > RNA polymerase II-dependent transcription > transcription co-activation > MEDIATOR complex > other components
